Pathway: Phenylalanine metabolism - Rivularia sp. PCC 7116
KEGG pathway riv00360
Organism: Rivularia sp. PCC 7116 (Prokaryotes > Bacteria > Cyanobacteriota > Rivularia)
Derived from the reference map by orthology, which does not show that the pathway is active here.
Class: Metabolism > Amino acid metabolism

[Reactions]
Phenylpyruvate <=> L-Phenylalanine. L-Phenylalanine + 2-Oxoglutarate <=> Phenylpyruvate + L-Glutamate (R00694, EC 2.6.1.1, 2.6.1.9). Catalysed by aspartate aminotransferase: Riv7116_4393; histidinol-phosphate aminotransferase: Riv7116_0571, Riv7116_0709.
Phenylpyruvate => 2-Hydroxyphenylacetate. Phenylpyruvate + Oxygen <=> 2-Hydroxyphenylacetate + CO2 (R01372, EC 1.13.11.27). Catalysed by 4-hydroxyphenylpyruvate dioxygenase: Riv7116_5299.
Phenylpyruvate <=> 2-Hydroxy-3-phenylpropenoate (R01378, EC 5.3.2.1). Catalysed by phenylpyruvate tautomerase: Riv7116_1527.
L-Phenylalanine => trans-Cinnamate. L-Phenylalanine <=> trans-Cinnamate + Ammonia (R00697, EC 4.3.1.24). Catalysed by phenylalanine ammonia-lyase: Riv7116_3074.
L-Phenylalanine => 2-Phenylacetamide. L-Phenylalanine + Oxygen <=> 2-Phenylacetamide + CO2 (R00698, EC 1.11.1.21). Catalysed by catalase-peroxidase: Riv7116_4118.

[Other genes on the map]
Riv7116_0296: amidase, Asp-tRNAAsn/Glu-tRNAGln amidotransferase
Riv7116_2980: amidase, Asp-tRNAAsn/Glu-tRNAGln amidotransferase
Riv7116_2992: amidase, Asp-tRNAAsn/Glu-tRNAGln amidotransferase
Riv7116_6084: amidase, Asp-tRNAAsn/Glu-tRNAGln amidotransferase
Riv7116_6085: amidase, Asp-tRNAAsn/Glu-tRNAGln amidotransferase
